Organism: Aspergillus ellipticus CBS 707.79. Proteins placed by automatic annotation (unreviewed entries).

Sub-pathway: phosphatidylethanolamine from CDP-diacylglycerol
Step 2 of 2: phosphatidylserine decarboxylase (EC 4.1.1.65). Genes: PSD1 (BO71DRAFT_396872, A0A319EY41)
  a 1,2-diacyl-sn-glycero-3-phospho-L-serine + H(+) = a 1,2-diacyl-sn-glycero-3-phosphoethanolamine + CO2 [RHEA:20828]

Not placed at a step:
Other members. Genes: BO71DRAFT_403334 (A0A319CX05), BO71DRAFT_480940 (A0A319DJP2)

Pathway: phosphatidylethanolamine biosynthesis (phospholipid metabolism) in Aspergillus ellipticus CBS 707.79.
